# RNA processing > organelle machinery > RNA homeostasis > plastidial mRNA stabilisation > stability factor (PPR287)

Organism: Solanum lycopersicum
Source: MapMan bin assignment (MapMan store resource 539)

Genes assigned to this bin (1):
- LOC101251698 (pentatricopeptide repeat-containing protein At3g59040)

Identifier: 16.6.3.3.8
Parent bin: RNA processing > organelle machinery > RNA homeostasis > plastidial mRNA stabilisation
